Organism: Mus musculus (translated from human by orthology)

Regulation collected from pathway and interaction resources:
Gsk3b (Glycogen synthase kinase-3 beta) activates or inhibits [this gene product] [HINT, HPRD, InnateDB, IntAct, KEGG, Lit-BM-17, NetPath, PhosphoPoint, PhosphoSite, SIGNOR, SPIKE, Wang, iPTMnet; PMID 11738041, 21764580, 22310227, 26496610, 29057057, 29568061, 12095675, 15522877, 23455922, 23602568, 10428961, 15073180, 16982607]
Dvl3 (Segment polarity protein dishevelled homolog DVL-3) activates [this gene product] [SIGNOR, SPIKE, SignaLink3, Wang; PMID 12556519, 10428961, 23331499, 9635432]
Prkaca (cAMP-dependent protein kinase catalytic subunit alpha) inhibits [this gene product] [PhosphoSite, SIGNOR, iPTMnet; PMID 16982607]
Prkca acts on [this gene product] [PhosphoSite, iPTMnet; PMID 16982607]
Signalling regulators without a cited paper, each activates [this gene product]: Csnk1e [Wang]
Binding partners, no direction known: Dvl1 [HPRD, KEGG, NetPath, SPIKE, Wang; PMID 10428961, 1042896, 15681612]; Lrp5 [ACSN, NetPath; PMID 10428961, 8666229, 15699046]; Usp6nl [Cui2007, Wang]

Target: Frat2
Identifier: Q8K025
Protein name: GSK-3-binding protein FRAT2